A KEGG organism pathway
Organism: Edwardsiella piscicida EIB202 (Prokaryotes > Bacteria > Enterobacteria > Edwardsiella)
Genes are placed on KEGG's reference pathway by orthology. The organism may not use every step.

Reaction sequence 1
(1) 5-(2-Hydroxyethyl)-4-methylthiazole => 4-Methyl-5-(2-phosphooxyethyl)thiazole. ATP + 5-(2-Hydroxyethyl)-4-methylthiazole <=> ADP + 4-Methyl-5-(2-phosphooxyethyl)thiazole (R04448, EC 2.7.1.50). Catalysed by hydroxyethylthiazole kinase: thiM (ETAE_1058).
(2) New starting compound: 4-Amino-5-hydroxymethyl-2-methylpyrimidine => 4-Amino-2-methyl-5-(phosphooxymethyl)pyrimidine. ATP + 4-Amino-5-hydroxymethyl-2-methylpyrimidine <=> ADP + 4-Amino-2-methyl-5-(phosphooxymethyl)pyrimidine (R03471, EC 2.7.1.49). Catalysed by hydroxymethylpyrimidine/phosphomethylpyrimidine kinase: thiD (ETAE_1059).
(3) 4-Amino-2-methyl-5-(phosphooxymethyl)pyrimidine => 4-Amino-5-hydroxymethyl-2-methylpyrimidine diphosphate. ATP + 4-Amino-2-methyl-5-(phosphooxymethyl)pyrimidine <=> ADP + 4-Amino-5-hydroxymethyl-2-methylpyrimidine diphosphate (R04509, EC 2.7.4.7). Catalysed by hydroxymethylpyrimidine/phosphomethylpyrimidine kinase: thiD.
(4) 4-Amino-5-hydroxymethyl-2-methylpyrimidine diphosphate + 4-Methyl-5-(2-phosphooxyethyl)thiazole => Thiamin monophosphate. 4-Amino-5-hydroxymethyl-2-methylpyrimidine diphosphate + 4-Methyl-5-(2-phosphooxyethyl)thiazole <=> Diphosphate + Thiamin monophosphate (R03223, EC 2.5.1.3). Catalysed by thiamine-phosphate pyrophosphorylase: thiE (ETAE_0177).

Reaction sequence 2 (genes listed for only part of it)
(1) Sulfur-carrier protein => Adenylyl-[sulfur-carrier protein]. Reaction R07459. No gene is listed for this step.
(2) Adenylyl-[sulfur-carrier protein] => Thiocarboxy-[sulfur-carrier protein]. [Enzyme]-S-sulfanylcysteine + Adenylyl-[sulfur-carrier protein] + Reduced acceptor <=> AMP + Thiocarboxy-[sulfur-carrier protein] + [Enzyme]-cysteine + Acceptor (R07461, EC 2.8.1.4). Catalysed by tRNA uracil 4-sulfurtransferase: thiI (ETAE_0982).
(3) New starting compound: L-Tyrosine => Iminoglycine. Reaction R10246. No gene is listed for this step.
(4) 1-Deoxy-D-xylulose 5-phosphate + Iminoglycine + Thiocarboxy-[sulfur-carrier protein] => 2-[(2R,5Z)-2-Carboxy-4-methylthiazol-5(2H)-ylidene]ethyl phosphate. Reaction R10247. No gene is listed for this step.
(5) 2-[(2R,5Z)-2-Carboxy-4-methylthiazol-5(2H)-ylidene]ethyl phosphate => 2-(2-Carboxy-4-methylthiazol-5-yl)ethyl phosphate. Reaction R09977. No gene is listed for this step.
(6) New starting compound: Aminoimidazole ribotide => 4-Amino-2-methyl-5-(phosphooxymethyl)pyrimidine. Aminoimidazole ribotide + S-Adenosyl-L-methionine <=> 4-Amino-2-methyl-5-(phosphooxymethyl)pyrimidine + 5'-Deoxyadenosine + L-Methionine + Formate + CO (R03472, EC 4.1.99.17). Catalysed by phosphomethylpyrimidine synthase: thiC (ETAE_0178).
(7) 4-Amino-2-methyl-5-(phosphooxymethyl)pyrimidine => 4-Amino-5-hydroxymethyl-2-methylpyrimidine diphosphate. Reaction R04509 (thiD), as in step 3 of reaction sequence 1.
(8) 4-Amino-5-hydroxymethyl-2-methylpyrimidine diphosphate + 2-(2-Carboxy-4-methylthiazol-5-yl)ethyl phosphate => Thiamin monophosphate. 4-Amino-5-hydroxymethyl-2-methylpyrimidine diphosphate + 2-(2-Carboxy-4-methylthiazol-5-yl)ethyl phosphate <=> Thiamin monophosphate + Diphosphate + CO2 (R10712, EC 2.5.1.3). Catalysed by thiamine-phosphate pyrophosphorylase: thiE.
(9) Thiamin monophosphate => Thiamin diphosphate. ATP + Thiamin monophosphate <=> ADP + Thiamin diphosphate (R00617, EC 2.7.4.16). Catalysed by thiamine-monophosphate kinase: thiL (ETAE_0977).

Further reactions
* Thiamin monophosphate => Thiamine. Thiamin monophosphate + H2O <=> Thiamine + Orthophosphate (R02135, EC 3.1.3.1, 3.1.3.100). Catalysed by alkaline phosphatase: phoA (ETAE_2887); ribosome biogenesis GTPase / thiamine phosphate phosphatase: yjeQ (ETAE_0343).
* Thiamin diphosphate => Thiamin monophosphate. Thiamin diphosphate + H2O <=> Thiamin monophosphate + Orthophosphate (R00615, EC 3.6.1.-). Catalysed by ribosome biogenesis GTPase / thiamine phosphate phosphatase: yjeQ.
* Thiamin diphosphate => Thiamin triphosphate. Thiamin diphosphate + ADP <=> Thiamin triphosphate + AMP (R11319, EC 2.7.4.3). Catalysed by adenylate kinase: adk (ETAE_1025).
* Thiamine => Thiamin monophosphate. ATP + Thiamine <=> ADP + Thiamin monophosphate (R02134, EC 2.7.1.89). Catalysed by thiamine kinase: ETAE_1889.
* D-Glyceraldehyde 3-phosphate + Pyruvate => 1-Deoxy-D-xylulose 5-phosphate. Pyruvate + D-Glyceraldehyde 3-phosphate <=> 1-Deoxy-D-xylulose 5-phosphate + CO2 (R05636, EC 2.2.1.7). Catalysed by 1-deoxy-D-xylulose-5-phosphate synthase: dxs (ETAE_0979).
* [Enzyme]-cysteine + L-Cysteine => [Enzyme]-S-sulfanylcysteine. [Enzyme]-cysteine + L-Cysteine <=> [Enzyme]-S-sulfanylcysteine + L-Alanine (R07460, EC 2.8.1.7). Catalysed by cysteine desulfurase: nifS (ETAE_2815).

Compounds on the reference map, across all species
NAD+; Pyridoxal phosphate; Pyruvate; Glycine; Thiamin diphosphate; L-Tyrosine; L-Cysteine; D-Glyceraldehyde 3-phosphate; Thiamine; Thiamin monophosphate; 4-Amino-5-hydroxymethyl-2-methylpyrimidine; Thiamine acetic acid; Thiamin triphosphate; Aminoimidazole ribotide; 5-(2-Hydroxyethyl)-4-methylthiazole; 4-Methyl-5-(2-phosphooxyethyl)thiazole; 4-Amino-2-methyl-5-(phosphooxymethyl)pyrimidine; 4-Amino-5-hydroxymethyl-2-methylpyrimidine diphosphate; Thiamine aldehyde; 1-Deoxy-D-xylulose 5-phosphate; Iminoglycine; Sulfur-carrier protein; [Enzyme]-cysteine; [Enzyme]-S-sulfanylcysteine; Adenylyl-[sulfur-carrier protein]; Thiocarboxy-[sulfur-carrier protein]; N-Formyl-4-amino-5-aminomethyl-2-methylpyrimidine; 2-[(2R,5Z)-2-Carboxy-4-methylthiazol-5(2H)-ylidene]ethyl phosphate; 2-(2-Carboxy-4-methylthiazol-5-yl)ethyl phosphate; 4-Amino-5-aminomethyl-2-methylpyrimidine; ADP-5-ethyl-4-methylthiazole-2-carboxylate

The pathway described above: Thiamine metabolism - Edwardsiella piscicida EIB202
KEGG pathway etr00730
Class: Metabolism > Metabolism of cofactors and vitamins

Modules complete in this genome
* Thiamine salvage pathway, HMP/HET => TMP (M00899)

Related pathways
* Glycolysis / Gluconeogenesis; Purine metabolism; Glycine, serine and threonine metabolism; Cysteine and methionine metabolism; Phenylalanine, tyrosine and tryptophan biosynthesis; Vitamin B6 metabolism
